phaeogem Laminaria digitata MALE: glyoxylate cycle
Organism: Laminaria digitata
4 reactions and 39 genes.

- D-threo-isocitrate ⇌ glyoxylate + succinate in the cytosol. ICL, encoded by (L_digitata_M_contig122414_1_1 and L_digitata_M_contig12540_1_1) or (L_digitata_M_contig15725_1_1) or (L_digitata_M_contig6798_1_1) or (L_digitata_M_contig12540_1_1) or (L_digitata_M_contig2110_2_1) or (L_digitata_M_contig122414_1_1) or (L_digitata_M_contig9054_1_1) or (L_digitata_M_contig145279_1_1) or (L_digitata_M_contig27728_1_1) or (L_digitata_M_contig143528_1_1) or (L_digitata_M_contig117841_1_1).
- acetyl-CoA + H2O + glyoxylate → H+ + (S)-malate + CoA in the cytosol. L-Malate glyoxylate-lyase (CoA-acetylating), encoded by (L_digitata_M_contig6798_1_1) or (L_digitata_M_contig67269_2_1) or (L_digitata_M_contig127274_2_1) or (L_digitata_M_contig126348_1_1) or (L_digitata_M_contig115559_1_1).
- (S)-malate + NAD+ ⇌ oxaloacetate + NADH + H+ in the cytosol. (S)-malate:NAD+ oxidoreductase, encoded by (L_digitata_M_contig9072_1_2) or (L_digitata_M_contig923_1_1) or (L_digitata_M_contig644_1_1) or (L_digitata_M_contig39083_1_2) or (L_digitata_M_contig923_1_1 and L_digitata_M_contig9072_1_2) or (L_digitata_M_contig154811_1_1) or (L_digitata_M_contig62323_1_1) or (L_digitata_M_contig53769_2_1 and L_digitata_M_contig124582_1_1) or (L_digitata_M_contig14977_1_5) or (L_digitata_M_contig138865_1_1 and L_digitata_M_contig74371_1_1).
- acetyl-CoA + H2O + oxaloacetate → citrate + CoA + H+ in the cytosol. Citrate oxaloacetate-lyase ((pro-3S)-CH2COO- -> acetyl-CoA), encoded by (L_digitata_M_contig58183_2_1 and L_digitata_M_contig19325_2_1) or (L_digitata_M_contig6754_1_2 and L_digitata_M_contig51430_1_1) or (L_digitata_M_contig132254_1_1 and L_digitata_M_contig114339_1_1) or (L_digitata_M_contig58183_2_1 and L_digitata_M_contig19325_2_1 and L_digitata_M_contig6754_1_2 and L_digitata_M_contig51430_1_1) or (L_digitata_M_contig131346_1_1 and L_digitata_M_contig132254_1_1 and L_digitata_M_contig99336_1_1 and L_digitata_M_contig114339_1_1 and L_digitata_M_contig58017_1_1 and L_digitata_M_contig125957_1_1) or (L_digitata_M_contig132254_1_1) or (L_digitata_M_contig125334_2_1 and L_digitata_M_contig94149_2_1) or (L_digitata_M_contig99336_1_1 and L_digitata_M_contig131346_1_1 and L_digitata_M_contig58017_1_1) or (L_digitata_M_contig58183_2_1) or (L_digitata_M_contig116783_1_1) or (L_digitata_M_contig86800_1_1).